D-alanine biosynthesis in Mycolicibacterium chubuense

Class: Amino-acid biosynthesis. Proteins placed by automatic annotation (unreviewed entries).

Sub-pathway: D-alanine from L-alanine
Step 1 of 1: alanine racemase (EC 5.1.1.1). Genes: alr (MCHUDSM44219_03478, A0A0J6W608)
  L-alanine = D-alanine [RHEA:20249]
